Organism: Olea europaea var. sylvestris

Inferred computationally, by protein orthology, from the curated rice pathway; names of forms and residue numbers follow that pathway's proteins.

Steps (the source gives no order; links and order are inferred where one step's product is used by another):

Step 1: (1->4)-beta-D-xylan [Golgi lumen]->(1->4)-beta-D-xylan (n+1) [Golgi lumen]
Reaction: (1->4)-beta-D-xylan + UDP-Xyl → (1->4)-beta-D-xylan (n+1) + UDP
Compartment: Golgi lumen
Catalyst: glycotransferase family GT43, 1,4-beta-D-xylan synthase activity (EC 2.4.2.24)
Where:
  UDP-Xyl = UDP-alpha-D-xylose(2-)
  (1->4)-beta-D-xylan (n+1) = (1->4)-beta-D-xylan
  glycotransferase family GT43 = any of Homologues of Glycosyltranferase family GT43 OsGT43H (LOC_Os04 g01280), Homologues of Glycosyltransferase family OSGT43E (LOC_Os05g48600), Homologues of glycosyltransferase family GT43 OsGT43A (LOC_Os05 g03174)
  Homologues of Glycosyltranferase family GT43 OsGT43H (LOC_Os04 g01280) = any of OE9A048803, OE9A052789
  Homologues of Glycosyltransferase family OSGT43E (LOC_Os05g48600) = any of OE9A042443, OE9A083277, OE9A062096
  Homologues of glycosyltransferase family GT43 OsGT43A (LOC_Os05 g03174) = any of OE9A091370, OE9A104252
Leads to: step 2

Step 2: (1->4)-beta-D-xylan (n+1) [Golgi lumen]->glucuronoxylan [Golgi lumen]
Reaction: (1->4)-beta-D-xylan (n+1) + UDP-GlcA → glucuronoxylan + UDP
Compartment: Golgi lumen
Catalyst: OE9A033646, glucuronoxylan glucuronosyltransferase activity
Where:
  UDP-GlcA = UDP-alpha-D-glucuronate(3-)

Participating genes (8): OE9A033646, OE9A042443, OE9A048803, OE9A052789, OE9A062096, OE9A083277, OE9A091370, OE9A104252

Name of the pathway: Xylan biosynthesis
Plant Reactome R-OES-5654909; GO: xylan biosynthetic process (GO:0045492)

Part of: Carbohydrate metabolism